L-tryptophan biosynthesis in Thermoanaerobacter thermocopriae

Class: Amino-acid biosynthesis. Proteins placed by automatic annotation (unreviewed entries).

Sub-pathway: L-tryptophan from chorismate
Step 1 of 5: anthranilate synthase (EC 4.1.3.27). Genes: trpE (Thit_1430, D3T384)
  chorismate + L-glutamine = anthranilate + pyruvate + L-glutamate + H(+) [RHEA:21732]
Step 2 of 5: anthranilate phosphoribosyltransferase (EC 2.4.2.18). Genes: trpD (Thit_1428, D3T382)
  N-(5-phospho-beta-D-ribosyl)anthranilate + diphosphate = 5-phospho-alpha-D-ribose 1-diphosphate + anthranilate [RHEA:11768]
Step 3 of 5: phosphoribosylanthranilate isomerase (EC 5.3.1.24). Genes: trpF (Thit_1426, D3T380)
  N-(5-phospho-beta-D-ribosyl)anthranilate = 1-(2-carboxyphenylamino)-1-deoxy-D-ribulose 5-phosphate [RHEA:21540]
Step 4 of 5: indole-3-glycerol-phosphate synthase (EC 4.1.1.48). Genes: trpC (Thit_1427, D3T381)
  1-(2-carboxyphenylamino)-1-deoxy-D-ribulose 5-phosphate + H(+) = (1S,2R)-1-C-(indol-3-yl)glycerol 3-phosphate + CO2 + H2O [RHEA:23476]
Step 5 of 5: tryptophan synthase (EC 4.2.1.20). Genes: trpA (Thit_1424, D3T378), trpB (Thit_1425, D3T379)
  (1S,2R)-1-C-(indol-3-yl)glycerol 3-phosphate + L-serine = D-glyceraldehyde 3-phosphate + L-tryptophan + H2O [RHEA:10532]
